# A0A8I5XVL2
Organism: Rattus norvegicus (translated from human by orthology)
Evidence: text mining, prediction, high-throughput screens or automatic expansion of pathway diagrams; not curated as such by hand
Identifier: A0A8I5XVL2

Text-mined or predicted regulation:
- Transcription factors without a cited paper, each regulates transcription of A0A8I5XVL2: A6IHU9 [PAZAR, DoRothEA confidence D]; Tal1 [HOCOMOCO, PAZAR, DoRothEA confidence C]